Ribosome - Chanodichthys erythropterus (predatory carp)
KEGG pathway cery03010
Organism: Chanodichthys erythropterus (predatory carp) (Eukaryotes > Animals > Fishes > Cypriniformes)
Projected from a reference pathway through KEGG orthologs, so not all of it need apply to this organism.
Class: Genetic Information Processing > Translation

[Genes]
- mrpl3 (137002005): 39S ribosomal protein L3, mitochondrial isoform X1 [K02906]
- mrpl53 (137002066): 39S ribosomal protein L53, mitochondrial [K17434]
- rpl15 (137002184): 60S ribosomal protein L15 [K02877]
- rps18 (137002196): small ribosomal subunit protein uS13 [K02964]
- rps27.1 (137002250): 40S ribosomal protein S27.1 [K02978]
- mrpl34 (137002320): 39S ribosomal protein L34, mitochondrial [K02914]
- rpl7 (137002592): 60S ribosomal protein L7 [K02937]
- uba52 (137002612): ubiquitin-60S ribosomal protein L40 [K02927]
- rpl5a (137003043): 60S ribosomal protein L5a [K02932]
- mrpl37 (137003209): 39S ribosomal protein L37, mitochondrial [K17418]
- rps8a (137003373): small ribosomal subunit protein eS8 [K02995]
- rps28 (137003433): small ribosomal subunit protein eS28 [K02979]
- mrps14 (137003479): 28S ribosomal protein S14, mitochondrial [K02954]
- 137003945: large subunit 5S ribosomal RNA [K01981]
- 137003946: large subunit 5S ribosomal RNA [K01981]
- 137003953: large subunit 5S ribosomal RNA [K01981]
- 137003965: large subunit 5S ribosomal RNA [K01981]
- 137003976: large subunit 5S ribosomal RNA [K01981]
- 137003981: large subunit 5S ribosomal RNA [K01981]
- 137003982: large subunit 5S ribosomal RNA [K01981]
- 137003983: large subunit 5S ribosomal RNA [K01981]
- 137003984: large subunit 5S ribosomal RNA [K01981]
- 137003985: large subunit 5S ribosomal RNA [K01981]
- 137003986: large subunit 5S ribosomal RNA [K01981]
- 137003987: large subunit 5S ribosomal RNA [K01981]
- 137003988: large subunit 5S ribosomal RNA [K01981]
- 137003989: large subunit 5S ribosomal RNA [K01981]
- 137003990: large subunit 5S ribosomal RNA [K01981]
- 137003991: large subunit 5S ribosomal RNA [K01981]
- 137003992: large subunit 5S ribosomal RNA [K01981]
- 137003993: large subunit 5S ribosomal RNA [K01981]
- 137003994: large subunit 5S ribosomal RNA [K01981]
- 137003995: large subunit 5S ribosomal RNA [K01981]
- 137003997: large subunit 5S ribosomal RNA [K01981]
- 137003998: large subunit 5S ribosomal RNA [K01981]
- 137003999: large subunit 5S ribosomal RNA [K01981]
- 137004000: large subunit 5S ribosomal RNA [K01981]
- 137004001: large subunit 5S ribosomal RNA [K01981]
- 137004002: large subunit 5S ribosomal RNA [K01981]
- 137004003: large subunit 5S ribosomal RNA [K01981]
- 137004004: large subunit 5S ribosomal RNA [K01981]
- 137004005: large subunit 5S ribosomal RNA [K01981]
- 137004006: large subunit 5S ribosomal RNA [K01981]
- 137004007: large subunit 5S ribosomal RNA [K01981]
- 137004008: large subunit 5S ribosomal RNA [K01981]
- 137004009: large subunit 5S ribosomal RNA [K01981]
- 137004010: large subunit 5S ribosomal RNA [K01981]
- 137004011: large subunit 5S ribosomal RNA [K01981]
- 137004013: large subunit 5S ribosomal RNA [K01981]
- 137004014: large subunit 5S ribosomal RNA [K01981]
- 137004015: large subunit 5S ribosomal RNA [K01981]
- 137004016: large subunit 5S ribosomal RNA [K01981]
- rps5 (137004632): 40S ribosomal protein S5 [K02989]
- mrps22 (137004814): 28S ribosomal protein S22, mitochondrial [K17401]
- mrpl44 (137004911): 39S ribosomal protein L44, mitochondrial [K17425; EC 3.1.26.-]
- mrpl28 (137005069): 39S ribosomal protein L28, mitochondrial isoform X1 [K02902]
- mrps23 (137005499): 28S ribosomal protein S23, mitochondrial isoform X1 [K17402]
- 137005571: large subunit 5S ribosomal RNA [K01981]
- 137005573: large subunit 5S ribosomal RNA [K01981]
- 137005574: large subunit 5S ribosomal RNA [K01981]
- 137005587: large subunit 5S ribosomal RNA [K01981]
- 137005643: large subunit 5S ribosomal RNA [K01981]
- 137005733: large subunit 5S ribosomal RNA [K01981]
- mrps5 (137006128): 28S ribosomal protein S5, mitochondrial [K02988]
- mrpl33 (137006356): 39S ribosomal protein L33, mitochondrial [K02913]
- rpl13a (137006381): 60S ribosomal protein L13a isoform X1 [K02872]
- mrpl35 (137006873): 39S ribosomal protein L35, mitochondrial isoform X1 [K02916]
- 137007185: large subunit 5S ribosomal RNA [K01981]
- 137007187: large subunit 5S ribosomal RNA [K01981]
- 137007198: large subunit 5S ribosomal RNA [K01981]
- 137007199: large subunit 5S ribosomal RNA [K01981]
- mrpl27 (137007616): 39S ribosomal protein L27, mitochondrial [K02899]
- mrpl43 (137007623): 39S ribosomal protein L43, mitochondrial [K17424]
- rpl38 (137007674): 60S ribosomal protein L38 [K02923]
- mrpl38 (137007682): 39S ribosomal protein L38, mitochondrial [K17419]
- mrpl10 (137007924): large ribosomal subunit protein uL10m [K02864]
- rps26 (137008883): 40S ribosomal protein S26 [K02976]
- rps21 (137008945): small ribosomal subunit protein eS21 isoform X1 [K02971]
- rps12 (137008999): 40S ribosomal protein S12 [K02951]
- rpl10 (137009173): large ribosomal subunit protein uL16 [K02866]
- 137009301: large subunit ribosomal protein L22e [K02891]
- mrps7 (137009488): small ribosomal subunit protein uS7m [K02992]
- mrpl12 (137009612): 39S ribosomal protein L12, mitochondrial [K02935]
- mrpl11 (137009754): 39S ribosomal protein L11, mitochondrial [K02867]
- rplp2a (137010784): 60S acidic ribosomal protein P2 [K02943]
- rpsa (137010867): small ribosomal subunit protein uS2 [K02998]
- mrps34 (137010983): 28S ribosomal protein S34, mitochondrial [K17412]
- rps10 (137010986): 40S ribosomal protein S10 [K02947]
- rpl19 (137011009): large ribosomal subunit protein eL19 [K02885]
- rps26l (137011088): ribosomal protein S26, like isoform X1 [K02976]
- rpl5b (137011103): 60S ribosomal protein L5b [K02932]
- mrpl47 (137011270): 39S ribosomal protein L47, mitochondrial [K17428]
- rps27a (137011534): ubiquitin-40S ribosomal protein S27a [K02977]
- mrps9 (137011669): 28S ribosomal protein S9, mitochondrial [K02996]
- rpl39 (137011725): 60S ribosomal protein L39 [K02924]
- rpl35 (137012025): large ribosomal subunit protein uL29 [K02918]
- mrps12 (137012041): 28S ribosomal protein S12, mitochondrial-like [K02950]
- 137012154: small ribosomal subunit protein RACK1-like [K14753]
- rpl17 (137012447): 60S ribosomal protein L17 [K02880]
- rps14 (137012484): 40S ribosomal protein S14 [K02955]
- mrps2 (137012545): 28S ribosomal protein S2, mitochondrial isoform X1 [K02967]
- rpl37 (137012553): 60S ribosomal protein L37 [K02922]
- mrps18c (137012572): 28S ribosomal protein S18c, mitochondrial [K02963]
- rpl23a (137012631): 60S ribosomal protein L23a [K02893]
- rpl28 (137012693): 60S ribosomal protein L28 isoform X1 [K02903]
- mrps17 (137012792): 28S ribosomal protein S17, mitochondrial [K02961]
- mrpl22 (137012798): 39S ribosomal protein L22, mitochondrial isoform X1 [K02890]
- rpl22l1 (137013896): 60S ribosomal protein L22-like 1 [K02891]
- rpl21 (137014010): 60S ribosomal protein L21 [K02889]
- rps27l (137014976): 40S ribosomal protein S27-like [K02978]
- mrps35 (137015126): small ribosomal subunit protein mS35 [K17413]
- rsl24d1 (137015161): probable ribosome biogenesis protein RLP24 [K02896]
- mrpl23 (137015163): large ribosomal subunit protein uL23m [K02892]
- rpl27a (137015310): 60S ribosomal protein L27a [K02900]
- zgc:114188 (137015366): 40S ribosomal protein S17-like [K02962]
- 137015704: large subunit 5.8S ribosomal RNA [K01986]
- 137016142: large subunit 5.8S ribosomal RNA [K01986]
- 137016148: large subunit 28S/25S ribosomal RNA [K01982]
- 137016150: large subunit 5.8S ribosomal RNA [K01986]
- 137016151: large subunit 5.8S ribosomal RNA [K01986]
- 137016152: large subunit 5.8S ribosomal RNA [K01986]
- 137016915: large subunit 5S ribosomal RNA [K01981]
- rps2 (137017329): 40S ribosomal protein S2 [K02981]
- rps15a (137017513): small ribosomal subunit protein uS8 [K02957]
- rpl3 (137017546): 60S ribosomal protein L3 [K02925]
- rpl27 (137017550): large ribosomal subunit protein eL27 [K02901]
- rpl26 (137017619): 60S ribosomal protein L26 [K02898]
- rpl23 (137017649): large ribosomal subunit protein uL14 [K02894]
- rps11 (137017736): 40S ribosomal protein S11 [K02949]
- 137018158: large subunit 5S ribosomal RNA [K01981]
- 137018159: large subunit 5S ribosomal RNA [K01981]
- 137018162: large subunit 5S ribosomal RNA [K01981]
- 137018191: large subunit 5S ribosomal RNA [K01981]
- mrpl19 (137018369): 39S ribosomal protein L19, mitochondrial [K02884]
- rps7 (137018431): small ribosomal subunit protein eS7 [K02993]
- rps29 (137018656): 40S ribosomal protein S29 [K02980]
- faua (137018658): FAU ubiquitin like and ribosomal protein S30 fusion a [K02983]
- mrpl14 (137019997): large ribosomal subunit protein uL14m [K02874]
- rps24 (137020107): 40S ribosomal protein S24 isoform X1 [K02974]
- mrps6 (137020180): 28S ribosomal protein S6, mitochondrial [K02990]
- mrpl2 (137020334): 39S ribosomal protein L2, mitochondrial [K02886]
- mrps26 (137020370): 28S ribosomal protein S26, mitochondrial [K17405]
- 137020837: ubiquitin-ribosomal protein eS31 fusion protein [K02977]
- rps23 (137020941): 40S ribosomal protein S23 [K02973]
- mrps16 (137020954): 28S ribosomal protein S16, mitochondrial [K02959]
- rpl22 (137021045): 60S ribosomal protein L22 [K02891]
- rps15 (137021208): 40S ribosomal protein S15 [K02958]
- rpl29 (137021307): 60S ribosomal protein L29 [K02905]
- rpl37a (137021336): large ribosomal subunit protein eL43 [K02921]
- mrpl18 (137021432): 39S ribosomal protein L18, mitochondrial [K02881]
- mrpl4 (137021641): large ribosomal subunit protein uL4m [K02926]
- mrpl45 (137021655): 39S ribosomal protein L45, mitochondrial isoform X1 [K17426]
- rpl35a (137022556): 60S ribosomal protein L35a [K02917]
- 137023181: small subunit ribosomal protein S3e [K02985]
- 137023182: small subunit ribosomal protein S3e [K02985]
- rpl4 (137023352): 60S ribosomal protein L4 [K02930]
- rack1 (137023380): small ribosomal subunit protein RACK1 [K14753]
- rpl18a (137023741): large ribosomal subunit protein eL20 [K02882]
- mrpl42 (137023752): 39S ribosomal protein L42, mitochondrial [K17423]
- mrps18a (137023835): 39S ribosomal protein S18a, mitochondrial [K02963]
- mrps33 (137023868): 28S ribosomal protein S33, mitochondrial [K17411]
- rps16 (137023960): 40S ribosomal protein S16 [K02960]
- mrps10 (137024149): small ribosomal subunit protein uS10m [K02946]
- mrpl51 (137024497): large ribosomal subunit protein mL51 [K17432]
- rpl18 (137024967): 60S ribosomal protein L18 isoform X1 [K02883]
- 137025357: large subunit 5.8S ribosomal RNA [K01986]
- 137025358: large subunit 5.8S ribosomal RNA [K01986]
- 137025360: large subunit 5.8S ribosomal RNA [K01986]
- 137025370: large subunit 28S/25S ribosomal RNA [K01982]
- mrpl13 (137025398): 39S ribosomal protein L13, mitochondrial [K02871]
- mrpl40 (137026200): 39S ribosomal protein L40, mitochondrial isoform X1 [K17421]
- kgd4 (137026303): 28S ribosomal protein S36, mitochondrial [K17414]
- rpl10a (137026380): large ribosomal subunit protein uL1 [K02865]
- rpl6 (137026796): 60S ribosomal protein L6 [K02934]
- mrpl55 (137026930): large ribosomal subunit protein mL55 [K17436]
- rps8b (137026963): 40S ribosomal protein S8b [K02995]
- mrpl17 (137027208): 39S ribosomal protein L17, mitochondrial [K02879]
- mrps25 (137027379): 28S ribosomal protein S25, mitochondrial [K17404]
- rps19 (137027562): 40S ribosomal protein S19 [K02966]
- mrps28 (137027819): 28S ribosomal protein S28, mitochondrial [K17407]
- mrpl32 (137027958): 39S ribosomal protein L32, mitochondrial [K02911]
- rpl36 (137028084): large ribosomal subunit protein eL36 [K02920]
- mrpl20 (137028427): 39S ribosomal protein L20, mitochondrial isoform X1 [K02887]
- mrps24 (137028545): small ribosomal subunit protein uS3m [K17403]
- rps25 (137028617): small ribosomal subunit protein eS25 [K02975]
- mrpl48 (137028638): 39S ribosomal protein L48, mitochondrial [K17429]
- rpl32 (137029028): 60S ribosomal protein L32 [K02912]
- mrpl54 (137029098): large ribosomal subunit protein mL54 [K17435]
- faub (137029655): FAU ubiquitin like and ribosomal protein S30 fusion b [K02983]
- mrpl49 (137029658): mitochondrial ribosomal protein L49 [K17430]
- rpl13 (137030066): large ribosomal subunit protein eL13 [K02873]
- rps20 (137030135): 40S ribosomal protein S20 [K02969]
- rplp2b (137030156): ribosomal protein, large P2, like [K02943]
- mrpl46 (137030239): 39S ribosomal protein L46, mitochondrial [K17427]
- mrps11 (137030240): 28S ribosomal protein S11, mitochondrial [K02948]
- rpl34 (137030266): large ribosomal subunit protein eL34 [K02915]
- rps13 (137030530): 40S ribosomal protein S13 [K02953]
- mrpl21 (137030836): 39S ribosomal protein L21, mitochondrial [K02888]
- rps17 (137030913): 40S ribosomal protein S17 [K02962]
- mrpl52 (137030947): 39S ribosomal protein L52, mitochondrial [K17433]
- mrpl15 (137031007): large ribosomal subunit protein uL15m [K02876]
- rps4x (137031188): small ribosomal subunit protein eS4 [K02987]
- rpl24 (137031464): large ribosomal subunit protein eL24 [K02896]
- dap3 (137031630): 28S ribosomal protein S29, mitochondrial [K17408]
- rps6 (137031663): 40S ribosomal protein S6 [K02991]
- mrpl39 (137031989): 39S ribosomal protein L39, mitochondrial [K17420]
- rpl9 (137032216): 60S ribosomal protein L9 [K02940]
- mrpl16 (137032274): 39S ribosomal protein L16, mitochondrial [K02878]
- rps3a (137032685): small ribosomal subunit protein eS1 [K02984]
- mrps15 (137033156): small ribosomal subunit protein uS15m [K02956]
- rplp0 (137033621): large ribosomal subunit protein uL10 [K02941]
- mrpl1 (137033624): 39S ribosomal protein L1, mitochondrial isoform X1 [K02863]
- mrps31 (137033737): 28S ribosomal protein S31, mitochondrial [K17410]
- rpl12 (137033742): 60S ribosomal protein L12 [K02870]
- rps9 (137033942): 40S ribosomal protein S9 [K02997]
- mrps30 (137034398): 39S ribosomal protein S30, mitochondrial [K17409]
- rpl36a (137034632): large ribosomal subunit protein eL42 [K02929]
- mrpl41 (137034768): large ribosomal subunit protein mL41 [K17422]
- rpl7a (137034964): 60S ribosomal protein L7a [K02936]
- 137035135: large subunit 5S ribosomal RNA [K01981]
- mrpl30 (137035478): 39S ribosomal protein L30, mitochondrial [K02907]
- rpl8 (137035577): large ribosomal subunit protein uL2 [K02938]
- rps27.2 (137035757): 40S ribosomal protein S27.2 [K02978]
- rpl31 (137036469): 60S ribosomal protein L31 [K02910]
- rpl11 (137037338): 60S ribosomal protein L11 [K02868]
- mrps21 (137037359): 28S ribosomal protein S21, mitochondrial [K02970]
- mrps18b (137037385): 28S ribosomal protein S18b, mitochondrial [K16174]
- rpl30 (137037544): 60S ribosomal protein L30 [K02908]
- rpl14 (137037577): 60S ribosomal protein L14 [K02875]
- rplp1 (137037801): 60S acidic ribosomal protein P1 [K02942]
- mrpl9 (137037867): 39S ribosomal protein L9, mitochondrial isoform X1 [K02939]
- mrpl24 (137037935): large ribosomal subunit protein uL24m [K02895]
- l-rRNA: mitochondrial 16S ribosomal RNA [K26192]
- s-rRNA: mitochondrial 12S ribosomal RNA [K26191]
